Phenylacetate degradation in Streptomyces scabiei 87.22

Class: Aromatic compound metabolism. Proteins placed by automatic annotation (unreviewed entries).

Member: phenylacetate--CoA ligase (EC 6.2.1.30). Genes: paaK (SCAB_82261, C9YU52)
  2-phenylacetate + ATP + CoA = phenylacetyl-CoA + AMP + diphosphate [RHEA:20956]
